L-arginine biosynthesis in Arthrobacter bussei

Class: Amino-acid biosynthesis. Proteins placed by automatic annotation (unreviewed entries).

Sub-pathway: N(2)-acetyl-L-ornithine from L-glutamate
Step 1 of 4: amino-acid N-acetyltransferase (EC 2.3.1.1); glutamate N-acetyltransferase (EC 2.3.1.35). Genes: argJ (FNH21_14370, A0A7X1NRZ3)
  L-glutamate + acetyl-CoA = N-acetyl-L-glutamate + CoA + H(+) [RHEA:24292]
  N(2)-acetyl-L-ornithine + L-glutamate = N-acetyl-L-glutamate + L-ornithine [RHEA:15349]
Step 2 of 4: acetylglutamate kinase (EC 2.7.2.8). Genes: argB (FNH21_14375, A0A7X1TPP8)
  N-acetyl-L-glutamate + ATP = N-acetyl-L-glutamyl 5-phosphate + ADP [RHEA:14629]
Step 3 of 4: N-acetyl-gamma-glutamyl-phosphate reductase (EC 1.2.1.38). Genes: argC (FNH21_14365, A0A7X1NRW9)
  N-acetyl-L-glutamate 5-semialdehyde + phosphate + NADP(+) = N-acetyl-L-glutamyl 5-phosphate + NADPH + H(+) [RHEA:21588]
Step 4 of 4: acetylornithine transaminase (EC 2.6.1.11). Genes: argD (FNH21_14380, A0A7X1TPJ1)
  N(2)-acetyl-L-ornithine + 2-oxoglutarate = N-acetyl-L-glutamate 5-semialdehyde + L-glutamate [RHEA:18049]

Sub-pathway: carbamoyl phosphate from bicarbonate
Step 1 of 1: carbamoyl-phosphate synthase (glutamine-hydrolyzing) (EC 6.3.5.5). Genes: carA (FNH21_08500, A0A7X1NPW3)
  hydrogencarbonate + L-glutamine + 2 ATP + H2O = carbamoyl phosphate + L-glutamate + 2 ADP + phosphate + 2 H(+) [RHEA:18633]
  L-glutamine + H2O = L-glutamate + NH4(+) [RHEA:15889]
Step 1 of 1: carbamoyl-phosphate synthase (glutamine-hydrolyzing) (EC 6.3.5.5); carbamoyl-phosphate synthase (ammonia) (EC 6.3.4.16). Genes: carB (FNH21_08505, A0A7X1NPR8)
  hydrogencarbonate + L-glutamine + 2 ATP + H2O = carbamoyl phosphate + L-glutamate + 2 ADP + phosphate + 2 H(+) [RHEA:18633]
  hydrogencarbonate + NH4(+) + 2 ATP = carbamoyl phosphate + 2 ADP + phosphate + 2 H(+) [RHEA:18029]

Sub-pathway: L-arginine from L-ornithine and carbamoyl phosphate
Step 2 of 3: argininosuccinate synthase (EC 6.3.4.5). Genes: argG (FNH21_14395, A0A7X1TPJ0)
  L-citrulline + L-aspartate + ATP = 2-(N(omega)-L-arginino)succinate + AMP + diphosphate + H(+) [RHEA:10932]
Step 3 of 3: argininosuccinate lyase (EC 4.3.2.1). Genes: argH (FNH21_14400, A0A7X1NSD0)
  2-(N(omega)-L-arginino)succinate = fumarate + L-arginine [RHEA:24020]

Not placed at a step:
Other members. Genes: argR (FNH21_14390, A0A7X1TPT1)
